One subsystem of ecModel_batch_improved (Yeast-Species-GEMs, ec_Eremothecium_sinecaudum_GEM), a genome-scale metabolic model of Eremothecium sinecaudum: 195 reactions and 17 genes (part 1 of 2).

1. phosphatidylinositol 4-kinase (1-16:0, 2-16:1), vacuolar membrane, EC 2.7.1.67
   1-phosphatidyl-1D-myo-inositol (1-16:0, 2-16:1) + ATP → H+ + ADP + 1-phosphatidyl-1D-myo-inositol 4-phosphate (1-16:0, 2-16:1)  (vacuolar membrane)
   Genes: A0A109UXH5_9SACH

2. phosphatidylinositol 4-kinase (1-16:1, 2-16:1), vacuolar membrane, EC 2.7.1.67
   ATP + 1-phosphatidyl-1D-myo-inositol (1-16:1, 2-16:1) → H+ + ADP + 1-phosphatidyl-1D-myo-inositol 4-phosphate (1-16:1, 2-16:1)  (vacuolar membrane)
   Genes: A0A109UXH5_9SACH

3. phosphatidylinositol 4-kinase (1-18:0, 2-16:1), vacuolar membrane, EC 2.7.1.67
   ATP + 1-phosphatidyl-1D-myo-inositol (1-18:0, 2-16:1) → H+ + ADP + 1-phosphatidyl-1D-myo-inositol 4-phosphate (1-18:0, 2-16:1)  (vacuolar membrane)
   Genes: A0A109UXH5_9SACH

4. phosphatidylinositol 4-kinase (1-18:1, 2-16:1), vacuolar membrane, EC 2.7.1.67
   ATP + 1-phosphatidyl-1D-myo-inositol (1-18:1, 2-16:1) → H+ + ADP + 1-phosphatidyl-1D-myo-inositol 4-phosphate (1-18:1, 2-16:1)  (vacuolar membrane)
   Genes: A0A109UXH5_9SACH

5. phosphatidylinositol 4-kinase (1-16:0, 2-18:1), vacuolar membrane, EC 2.7.1.67
   ATP + 1-phosphatidyl-1D-myo-inositol (1-16:0, 2-18:1) → H+ + ADP + 1-phosphatidyl-1D-myo-inositol 4-phosphate (1-16:0, 2-18:1)  (vacuolar membrane)
   Genes: A0A109UXH5_9SACH

6. phosphatidylinositol 4-kinase (1-16:1, 2-18:1), vacuolar membrane, EC 2.7.1.67
   ATP + 1-phosphatidyl-1D-myo-inositol (1-16:1, 2-18:1) → H+ + ADP + 1-phosphatidyl-1D-myo-inositol 4-phosphate (1-16:1, 2-18:1)  (vacuolar membrane)
   Genes: A0A109UXH5_9SACH

7. phosphatidylinositol 4-kinase (1-18:0, 2-18:1), vacuolar membrane, EC 2.7.1.67
   ATP + 1-phosphatidyl-1D-myo-inositol (1-18:0, 2-18:1) → H+ + ADP + 1-phosphatidyl-1D-myo-inositol 4-phosphate (1-18:0, 2-18:1)  (vacuolar membrane)
   Genes: A0A109UXH5_9SACH

8. phosphatidylinositol 4-kinase (1-18:1, 2-18:1), vacuolar membrane, EC 2.7.1.67
   ATP + 1-phosphatidyl-1D-myo-inositol (1-18:1, 2-18:1) → H+ + ADP + 1-phosphatidyl-1D-myo-inositol 4-phosphate (1-18:1, 2-18:1)  (vacuolar membrane)
   Genes: A0A109UXH5_9SACH

9. phosphatidylinositol 4-kinase (1-16:0, 2-16:1), nucleus, EC 2.7.1.67
   ATP + 1-phosphatidyl-1D-myo-inositol (1-16:0, 2-16:1) → ADP + H+ + 1-phosphatidyl-1D-myo-inositol 4-phosphate (1-16:0, 2-16:1)  (nucleus)
   Genes: A0A120K1N1_9SACH

10. PI 4-P 5-kinase (1-16:0, 2-16:1), nucleus, EC 2.7.1.68
   ATP + 1-phosphatidyl-1D-myo-inositol 4-phosphate (1-16:0, 2-16:1) → ADP + H+ + 1-phosphatidyl-1D-myo-inositol 4,5-bisphosphate (1-16:0, 2-16:1)  (nucleus)
   Genes: A0A109UXP8_9SACH

11. PI 4,5-P2 phospholipase C (1-16:0, 2-16:1), nucleus (No1)
   H2O [nucleus] + 1-phosphatidyl-1D-myo-inositol 4,5-bisphosphate (1-16:0, 2-16:1) [nucleus] + 3.2023e-07 prot_A0A0X8HRL3 [cytoplasm] → 1D-myo-inositol 1,4,5-trisphosphate [nucleus] + H+ [nucleus] + diglyceride (1-16:0, 2-16:1) [nucleus]
   Genes: A0A0X8HRL3_9SACH

12. phosphatidylinositol 4-kinase (1-16:1, 2-16:1), nucleus, EC 2.7.1.67
   ATP + 1-phosphatidyl-1D-myo-inositol (1-16:1, 2-16:1) → ADP + H+ + 1-phosphatidyl-1D-myo-inositol 4-phosphate (1-16:1, 2-16:1)  (nucleus)
   Genes: A0A120K1N1_9SACH

13. PI 4-P 5-kinase (1-16:1, 2-16:1), nucleus, EC 2.7.1.68
   ATP + 1-phosphatidyl-1D-myo-inositol 4-phosphate (1-16:1, 2-16:1) → ADP + H+ + 1-phosphatidyl-1D-myo-inositol 4,5-bisphosphate (1-16:1, 2-16:1)  (nucleus)
   Genes: A0A109UXP8_9SACH

14. PI 4,5-P2 phospholipase C (1-16:1, 2-16:1), nucleus (No1)
   H2O [nucleus] + 1-phosphatidyl-1D-myo-inositol 4,5-bisphosphate (1-16:1, 2-16:1) [nucleus] + 3.2023e-07 prot_A0A0X8HRL3 [cytoplasm] → 1D-myo-inositol 1,4,5-trisphosphate [nucleus] + H+ [nucleus] + diglyceride (1-16:1, 2-16:1) [nucleus]
   Genes: A0A0X8HRL3_9SACH

15. phosphatidylinositol 4-kinase (1-18:0, 2-16:1), nucleus, EC 2.7.1.67
   ATP + 1-phosphatidyl-1D-myo-inositol (1-18:0, 2-16:1) → ADP + H+ + 1-phosphatidyl-1D-myo-inositol 4-phosphate (1-18:0, 2-16:1)  (nucleus)
   Genes: A0A120K1N1_9SACH

16. PI 4-P 5-kinase (1-18:0, 2-16:1), nucleus, EC 2.7.1.68
   ATP + 1-phosphatidyl-1D-myo-inositol 4-phosphate (1-18:0, 2-16:1) → ADP + H+ + 1-phosphatidyl-1D-myo-inositol 4,5-bisphosphate (1-18:0, 2-16:1)  (nucleus)
   Genes: A0A109UXP8_9SACH

17. PI 4,5-P2 phospholipase C (1-18:0, 2-16:1), nucleus (No1)
   H2O [nucleus] + 1-phosphatidyl-1D-myo-inositol 4,5-bisphosphate (1-18:0, 2-16:1) [nucleus] + 3.2023e-07 prot_A0A0X8HRL3 [cytoplasm] → 1D-myo-inositol 1,4,5-trisphosphate [nucleus] + H+ [nucleus] + diglyceride (1-18:0, 2-16:1) [nucleus]
   Genes: A0A0X8HRL3_9SACH

18. phosphatidylinositol 4-kinase (1-18:1, 2-16:1), nucleus, EC 2.7.1.67
   ATP + 1-phosphatidyl-1D-myo-inositol (1-18:1, 2-16:1) → ADP + H+ + 1-phosphatidyl-1D-myo-inositol 4-phosphate (1-18:1, 2-16:1)  (nucleus)
   Genes: A0A120K1N1_9SACH

19. PI 4-P 5-kinase (1-18:1, 2-16:1), nucleus, EC 2.7.1.68
   ATP + 1-phosphatidyl-1D-myo-inositol 4-phosphate (1-18:1, 2-16:1) → ADP + H+ + 1-phosphatidyl-1D-myo-inositol 4,5-bisphosphate (1-18:1, 2-16:1)  (nucleus)
   Genes: A0A109UXP8_9SACH

20. PI 4,5-P2 phospholipase C (1-18:1, 2-16:1), nucleus (No1)
   H2O [nucleus] + 1-phosphatidyl-1D-myo-inositol 4,5-bisphosphate (1-18:1, 2-16:1) [nucleus] + 3.2023e-07 prot_A0A0X8HRL3 [cytoplasm] → 1D-myo-inositol 1,4,5-trisphosphate [nucleus] + H+ [nucleus] + diglyceride (1-18:1, 2-16:1) [nucleus]
   Genes: A0A0X8HRL3_9SACH

21. phosphatidylinositol 4-kinase (1-16:0, 2-18:1), nucleus, EC 2.7.1.67
   ATP + 1-phosphatidyl-1D-myo-inositol (1-16:0, 2-18:1) → ADP + H+ + 1-phosphatidyl-1D-myo-inositol 4-phosphate (1-16:0, 2-18:1)  (nucleus)
   Genes: A0A120K1N1_9SACH

22. PI 4-P 5-kinase (1-16:0, 2-18:1), nucleus, EC 2.7.1.68
   ATP + 1-phosphatidyl-1D-myo-inositol 4-phosphate (1-16:0, 2-18:1) → ADP + H+ + 1-phosphatidyl-1D-myo-inositol 4,5-bisphosphate (1-16:0, 2-18:1)  (nucleus)
   Genes: A0A109UXP8_9SACH

23. PI 4,5-P2 phospholipase C (1-16:0, 2-18:1), nucleus (No1)
   H2O [nucleus] + 1-phosphatidyl-1D-myo-inositol 4,5-bisphosphate (1-16:0, 2-18:1) [nucleus] + 3.2023e-07 prot_A0A0X8HRL3 [cytoplasm] → 1D-myo-inositol 1,4,5-trisphosphate [nucleus] + H+ [nucleus] + diglyceride (1-16:0, 2-18:1) [nucleus]
   Genes: A0A0X8HRL3_9SACH

24. phosphatidylinositol 4-kinase (1-16:1, 2-18:1), nucleus, EC 2.7.1.67
   ATP + 1-phosphatidyl-1D-myo-inositol (1-16:1, 2-18:1) → ADP + H+ + 1-phosphatidyl-1D-myo-inositol 4-phosphate (1-16:1, 2-18:1)  (nucleus)
   Genes: A0A120K1N1_9SACH

25. PI 4-P 5-kinase (1-16:1, 2-18:1), nucleus, EC 2.7.1.68
   ATP + 1-phosphatidyl-1D-myo-inositol 4-phosphate (1-16:1, 2-18:1) → ADP + H+ + 1-phosphatidyl-1D-myo-inositol 4,5-bisphosphate (1-16:1, 2-18:1)  (nucleus)
   Genes: A0A109UXP8_9SACH

26. PI 4,5-P2 phospholipase C (1-16:1, 2-18:1), nucleus (No1)
   H2O [nucleus] + 1-phosphatidyl-1D-myo-inositol 4,5-bisphosphate (1-16:1, 2-18:1) [nucleus] + 3.2023e-07 prot_A0A0X8HRL3 [cytoplasm] → 1D-myo-inositol 1,4,5-trisphosphate [nucleus] + H+ [nucleus] + diglyceride (1-16:1, 2-18:1) [nucleus]
   Genes: A0A0X8HRL3_9SACH

27. phosphatidylinositol 4-kinase (1-18:0, 2-18:1), nucleus, EC 2.7.1.67
   ATP + 1-phosphatidyl-1D-myo-inositol (1-18:0, 2-18:1) → ADP + H+ + 1-phosphatidyl-1D-myo-inositol 4-phosphate (1-18:0, 2-18:1)  (nucleus)
   Genes: A0A120K1N1_9SACH

28. PI 4-P 5-kinase (1-18:0, 2-18:1), nucleus, EC 2.7.1.68
   ATP + 1-phosphatidyl-1D-myo-inositol 4-phosphate (1-18:0, 2-18:1) → ADP + H+ + 1-phosphatidyl-1D-myo-inositol 4,5-bisphosphate (1-18:0, 2-18:1)  (nucleus)
   Genes: A0A109UXP8_9SACH

29. PI 4,5-P2 phospholipase C (1-18:0, 2-18:1), nucleus (No1)
   H2O [nucleus] + 1-phosphatidyl-1D-myo-inositol 4,5-bisphosphate (1-18:0, 2-18:1) [nucleus] + 3.2023e-07 prot_A0A0X8HRL3 [cytoplasm] → 1D-myo-inositol 1,4,5-trisphosphate [nucleus] + H+ [nucleus] + diglyceride (1-18:0, 2-18:1) [nucleus]
   Genes: A0A0X8HRL3_9SACH

30. phosphatidylinositol 4-kinase (1-18:1, 2-18:1), nucleus, EC 2.7.1.67
   ATP + 1-phosphatidyl-1D-myo-inositol (1-18:1, 2-18:1) → ADP + H+ + 1-phosphatidyl-1D-myo-inositol 4-phosphate (1-18:1, 2-18:1)  (nucleus)
   Genes: A0A120K1N1_9SACH

31. PI 4-P 5-kinase (1-18:1, 2-18:1), nucleus, EC 2.7.1.68
   ATP + 1-phosphatidyl-1D-myo-inositol 4-phosphate (1-18:1, 2-18:1) → ADP + H+ + 1-phosphatidyl-1D-myo-inositol 4,5-bisphosphate (1-18:1, 2-18:1)  (nucleus)
   Genes: A0A109UXP8_9SACH

32. PI 4,5-P2 phospholipase C (1-18:1, 2-18:1), nucleus (No1)
   H2O [nucleus] + 1-phosphatidyl-1D-myo-inositol 4,5-bisphosphate (1-18:1, 2-18:1) [nucleus] + 3.2023e-07 prot_A0A0X8HRL3 [cytoplasm] → 1D-myo-inositol 1,4,5-trisphosphate [nucleus] + H+ [nucleus] + diglyceride (1-18:1, 2-18:1) [nucleus]
   Genes: A0A0X8HRL3_9SACH

33. phosphatidylinositol 3-kinase (1-16:0, 2-16:1), vacuolar membrane, EC 2.7.1.137, 2.7.11.1
   1-phosphatidyl-1D-myo-inositol (1-16:0, 2-16:1) + ATP → H+ + ADP + 1-phosphatidyl-1D-myo-inositol 3-phosphate (1-16:0, 2-16:1)  (vacuolar membrane)
   Genes: A0A125RDW2_9SACH and A0A0X8HTC5_9SACH

34. PI 3-P 5-kinase (1-16:0, 2-16:1), vacuolar membrane, EC 2.7.1.150
   ATP + 1-phosphatidyl-1D-myo-inositol 3-phosphate (1-16:0, 2-16:1) → H+ + ADP + 1-phosphatidyl-1D-myo-inositol 3,5-bisphosphate (1-16:0, 2-16:1)  (vacuolar membrane)
   Genes: A0A109V082_9SACH

35. phosphatidylinositol 3-kinase (1-16:1, 2-16:1), vacuolar membrane, EC 2.7.1.137, 2.7.11.1
   ATP + 1-phosphatidyl-1D-myo-inositol (1-16:1, 2-16:1) → H+ + ADP + 1-phosphatidyl-1D-myo-inositol 3-phosphate (1-16:1, 2-16:1)  (vacuolar membrane)
   Genes: A0A125RDW2_9SACH and A0A0X8HTC5_9SACH

36. PI 3-P 5-kinase (1-16:1, 2-16:1), vacuolar membrane, EC 2.7.1.150
   ATP + 1-phosphatidyl-1D-myo-inositol 3-phosphate (1-16:1, 2-16:1) → H+ + ADP + 1-phosphatidyl-1D-myo-inositol 3,5-bisphosphate (1-16:1, 2-16:1)  (vacuolar membrane)
   Genes: A0A109V082_9SACH

37. phosphatidylinositol 3-kinase (1-18:0, 2-16:1), vacuolar membrane, EC 2.7.1.137, 2.7.11.1
   ATP + 1-phosphatidyl-1D-myo-inositol (1-18:0, 2-16:1) → H+ + ADP + 1-phosphatidyl-1D-myo-inositol 3-phosphate (1-18:0, 2-16:1)  (vacuolar membrane)
   Genes: A0A125RDW2_9SACH and A0A0X8HTC5_9SACH

38. PI 3-P 5-kinase (1-18:0, 2-16:1), vacuolar membrane, EC 2.7.1.150
   ATP + 1-phosphatidyl-1D-myo-inositol 3-phosphate (1-18:0, 2-16:1) → H+ + ADP + 1-phosphatidyl-1D-myo-inositol 3,5-bisphosphate (1-18:0, 2-16:1)  (vacuolar membrane)
   Genes: A0A109V082_9SACH

39. phosphatidylinositol 3-kinase (1-18:1, 2-16:1), vacuolar membrane, EC 2.7.1.137, 2.7.11.1
   ATP + 1-phosphatidyl-1D-myo-inositol (1-18:1, 2-16:1) → H+ + ADP + 1-phosphatidyl-1D-myo-inositol 3-phosphate (1-18:1, 2-16:1)  (vacuolar membrane)
   Genes: A0A125RDW2_9SACH and A0A0X8HTC5_9SACH

40. PI 3-P 5-kinase (1-18:1, 2-16:1), vacuolar membrane, EC 2.7.1.150
   ATP + 1-phosphatidyl-1D-myo-inositol 3-phosphate (1-18:1, 2-16:1) → H+ + ADP + 1-phosphatidyl-1D-myo-inositol 3,5-bisphosphate (1-18:1, 2-16:1)  (vacuolar membrane)
   Genes: A0A109V082_9SACH

41. phosphatidylinositol 3-kinase (1-16:0, 2-18:1), vacuolar membrane, EC 2.7.1.137, 2.7.11.1
   ATP + 1-phosphatidyl-1D-myo-inositol (1-16:0, 2-18:1) → H+ + ADP + 1-phosphatidyl-1D-myo-inositol 3-phosphate (1-16:0, 2-18:1)  (vacuolar membrane)
   Genes: A0A125RDW2_9SACH and A0A0X8HTC5_9SACH

42. PI 3-P 5-kinase (1-16:0, 2-18:1), vacuolar membrane, EC 2.7.1.150
   ATP + 1-phosphatidyl-1D-myo-inositol 3-phosphate (1-16:0, 2-18:1) → H+ + ADP + 1-phosphatidyl-1D-myo-inositol 3,5-bisphosphate (1-16:0, 2-18:1)  (vacuolar membrane)
   Genes: A0A109V082_9SACH

43. phosphatidylinositol 3-kinase (1-16:1, 2-18:1), vacuolar membrane, EC 2.7.1.137, 2.7.11.1
   ATP + 1-phosphatidyl-1D-myo-inositol (1-16:1, 2-18:1) → H+ + ADP + 1-phosphatidyl-1D-myo-inositol 3-phosphate (1-16:1, 2-18:1)  (vacuolar membrane)
   Genes: A0A125RDW2_9SACH and A0A0X8HTC5_9SACH

44. PI 3-P 5-kinase (1-16:1, 2-18:1), vacuolar membrane, EC 2.7.1.150
   ATP + 1-phosphatidyl-1D-myo-inositol 3-phosphate (1-16:1, 2-18:1) → H+ + ADP + 1-phosphatidyl-1D-myo-inositol 3,5-bisphosphate (1-16:1, 2-18:1)  (vacuolar membrane)
   Genes: A0A109V082_9SACH

45. phosphatidylinositol 3-kinase (1-18:0, 2-18:1), vacuolar membrane, EC 2.7.1.137, 2.7.11.1
   ATP + 1-phosphatidyl-1D-myo-inositol (1-18:0, 2-18:1) → H+ + ADP + 1-phosphatidyl-1D-myo-inositol 3-phosphate (1-18:0, 2-18:1)  (vacuolar membrane)
   Genes: A0A125RDW2_9SACH and A0A0X8HTC5_9SACH

46. PI 3-P 5-kinase (1-18:0, 2-18:1), vacuolar membrane, EC 2.7.1.150
   ATP + 1-phosphatidyl-1D-myo-inositol 3-phosphate (1-18:0, 2-18:1) → H+ + ADP + 1-phosphatidyl-1D-myo-inositol 3,5-bisphosphate (1-18:0, 2-18:1)  (vacuolar membrane)
   Genes: A0A109V082_9SACH

47. phosphatidylinositol 3-kinase (1-18:1, 2-18:1), vacuolar membrane, EC 2.7.1.137, 2.7.11.1
   ATP + 1-phosphatidyl-1D-myo-inositol (1-18:1, 2-18:1) → H+ + ADP + 1-phosphatidyl-1D-myo-inositol 3-phosphate (1-18:1, 2-18:1)  (vacuolar membrane)
   Genes: A0A125RDW2_9SACH and A0A0X8HTC5_9SACH

48. PI 3-P 5-kinase (1-18:1, 2-18:1), vacuolar membrane, EC 2.7.1.150
   ATP + 1-phosphatidyl-1D-myo-inositol 3-phosphate (1-18:1, 2-18:1) → H+ + ADP + 1-phosphatidyl-1D-myo-inositol 3,5-bisphosphate (1-18:1, 2-18:1)  (vacuolar membrane)
   Genes: A0A109V082_9SACH

49. PI 3-P phosphatase (1-16:0, 2-16:1), ER membrane, EC 3.1.3.-
   H2O + 1-phosphatidyl-1D-myo-inositol 3-phosphate (1-16:0, 2-16:1) → phosphate + 1-phosphatidyl-1D-myo-inositol (1-16:0, 2-16:1)  (endoplasmic reticulum membrane)
   Genes: A0A0X8HU88_9SACH

50. PI 3-P phosphatase (1-16:1, 2-16:1), ER membrane, EC 3.1.3.-
   H2O + 1-phosphatidyl-1D-myo-inositol 3-phosphate (1-16:1, 2-16:1) → phosphate + 1-phosphatidyl-1D-myo-inositol (1-16:1, 2-16:1)  (endoplasmic reticulum membrane)
   Genes: A0A0X8HU88_9SACH

51. PI 3-P phosphatase (1-18:0, 2-16:1), ER membrane, EC 3.1.3.-
   H2O + 1-phosphatidyl-1D-myo-inositol 3-phosphate (1-18:0, 2-16:1) → phosphate + 1-phosphatidyl-1D-myo-inositol (1-18:0, 2-16:1)  (endoplasmic reticulum membrane)
   Genes: A0A0X8HU88_9SACH

52. PI 3-P phosphatase (1-18:1, 2-16:1), ER membrane, EC 3.1.3.-
   H2O + 1-phosphatidyl-1D-myo-inositol 3-phosphate (1-18:1, 2-16:1) → phosphate + 1-phosphatidyl-1D-myo-inositol (1-18:1, 2-16:1)  (endoplasmic reticulum membrane)
   Genes: A0A0X8HU88_9SACH

53. PI 3-P phosphatase (1-16:0, 2-18:1), ER membrane, EC 3.1.3.-
   H2O + 1-phosphatidyl-1D-myo-inositol 3-phosphate (1-16:0, 2-18:1) → phosphate + 1-phosphatidyl-1D-myo-inositol (1-16:0, 2-18:1)  (endoplasmic reticulum membrane)
   Genes: A0A0X8HU88_9SACH

54. PI 3-P phosphatase (1-16:1, 2-18:1), ER membrane, EC 3.1.3.-
   H2O + 1-phosphatidyl-1D-myo-inositol 3-phosphate (1-16:1, 2-18:1) → phosphate + 1-phosphatidyl-1D-myo-inositol (1-16:1, 2-18:1)  (endoplasmic reticulum membrane)
   Genes: A0A0X8HU88_9SACH

55. PI 3-P phosphatase (1-18:0, 2-18:1), ER membrane, EC 3.1.3.-
   H2O + 1-phosphatidyl-1D-myo-inositol 3-phosphate (1-18:0, 2-18:1) → phosphate + 1-phosphatidyl-1D-myo-inositol (1-18:0, 2-18:1)  (endoplasmic reticulum membrane)
   Genes: A0A0X8HU88_9SACH

56. PI 3-P phosphatase (1-18:1, 2-18:1), ER membrane, EC 3.1.3.-
   H2O + 1-phosphatidyl-1D-myo-inositol 3-phosphate (1-18:1, 2-18:1) → phosphate + 1-phosphatidyl-1D-myo-inositol (1-18:1, 2-18:1)  (endoplasmic reticulum membrane)
   Genes: A0A0X8HU88_9SACH

57. PI 3-P phosphatase (1-16:0, 2-16:1), Golgi membrane, EC 3.1.3.-
   H2O + 1-phosphatidyl-1D-myo-inositol 3-phosphate (1-16:0, 2-16:1) → phosphate + 1-phosphatidyl-1D-myo-inositol (1-16:0, 2-16:1)  (Golgi membrane)
   Genes: A0A0X8HU88_9SACH

58. phosphatidylinositol 4-kinase (1-16:0, 2-16:1), Golgi membrane, EC 2.7.1.67
   1-phosphatidyl-1D-myo-inositol (1-16:0, 2-16:1) + ATP → H+ + ADP + 1-phosphatidyl-1D-myo-inositol 4-phosphate (1-16:0, 2-16:1)  (Golgi membrane)
   Genes: A0A120K2N1_9SACH and A0A120K1N1_9SACH

59. PI 4-P phosphatase (1-16:0, 2-16:1), Golgi membrane, EC 3.1.3.-
   H2O + 1-phosphatidyl-1D-myo-inositol 4-phosphate (1-16:0, 2-16:1) → phosphate + 1-phosphatidyl-1D-myo-inositol (1-16:0, 2-16:1)  (Golgi membrane)
   Genes: A0A0X8HU88_9SACH

60. PI 3-P phosphatase (1-16:1, 2-16:1), Golgi membrane, EC 3.1.3.-
   H2O + 1-phosphatidyl-1D-myo-inositol 3-phosphate (1-16:1, 2-16:1) → phosphate + 1-phosphatidyl-1D-myo-inositol (1-16:1, 2-16:1)  (Golgi membrane)
   Genes: A0A0X8HU88_9SACH

61. phosphatidylinositol 4-kinase (1-16:1, 2-16:1), Golgi membrane, EC 2.7.1.67
   ATP + 1-phosphatidyl-1D-myo-inositol (1-16:1, 2-16:1) → H+ + ADP + 1-phosphatidyl-1D-myo-inositol 4-phosphate (1-16:1, 2-16:1)  (Golgi membrane)
   Genes: A0A120K2N1_9SACH and A0A120K1N1_9SACH

62. PI 4-P phosphatase (1-16:1, 2-16:1), Golgi membrane, EC 3.1.3.-
   H2O + 1-phosphatidyl-1D-myo-inositol 4-phosphate (1-16:1, 2-16:1) → phosphate + 1-phosphatidyl-1D-myo-inositol (1-16:1, 2-16:1)  (Golgi membrane)
   Genes: A0A0X8HU88_9SACH

63. PI 3-P phosphatase (1-18:0, 2-16:1), Golgi membrane, EC 3.1.3.-
   H2O + 1-phosphatidyl-1D-myo-inositol 3-phosphate (1-18:0, 2-16:1) → phosphate + 1-phosphatidyl-1D-myo-inositol (1-18:0, 2-16:1)  (Golgi membrane)
   Genes: A0A0X8HU88_9SACH

64. phosphatidylinositol 4-kinase (1-18:0, 2-16:1), Golgi membrane, EC 2.7.1.67
   ATP + 1-phosphatidyl-1D-myo-inositol (1-18:0, 2-16:1) → H+ + ADP + 1-phosphatidyl-1D-myo-inositol 4-phosphate (1-18:0, 2-16:1)  (Golgi membrane)
   Genes: A0A120K2N1_9SACH and A0A120K1N1_9SACH

65. PI 4-P phosphatase (1-18:0, 2-16:1), Golgi membrane, EC 3.1.3.-
   H2O + 1-phosphatidyl-1D-myo-inositol 4-phosphate (1-18:0, 2-16:1) → phosphate + 1-phosphatidyl-1D-myo-inositol (1-18:0, 2-16:1)  (Golgi membrane)
   Genes: A0A0X8HU88_9SACH

66. PI 3-P phosphatase (1-18:1, 2-16:1), Golgi membrane, EC 3.1.3.-
   H2O + 1-phosphatidyl-1D-myo-inositol 3-phosphate (1-18:1, 2-16:1) → phosphate + 1-phosphatidyl-1D-myo-inositol (1-18:1, 2-16:1)  (Golgi membrane)
   Genes: A0A0X8HU88_9SACH

67. phosphatidylinositol 4-kinase (1-18:1, 2-16:1), Golgi membrane, EC 2.7.1.67
   ATP + 1-phosphatidyl-1D-myo-inositol (1-18:1, 2-16:1) → H+ + ADP + 1-phosphatidyl-1D-myo-inositol 4-phosphate (1-18:1, 2-16:1)  (Golgi membrane)
   Genes: A0A120K2N1_9SACH and A0A120K1N1_9SACH

68. PI 4-P phosphatase (1-18:1, 2-16:1), Golgi membrane, EC 3.1.3.-
   H2O + 1-phosphatidyl-1D-myo-inositol 4-phosphate (1-18:1, 2-16:1) → phosphate + 1-phosphatidyl-1D-myo-inositol (1-18:1, 2-16:1)  (Golgi membrane)
   Genes: A0A0X8HU88_9SACH

69. PI 3-P phosphatase (1-16:0, 2-18:1), Golgi membrane, EC 3.1.3.-
   H2O + 1-phosphatidyl-1D-myo-inositol 3-phosphate (1-16:0, 2-18:1) → phosphate + 1-phosphatidyl-1D-myo-inositol (1-16:0, 2-18:1)  (Golgi membrane)
   Genes: A0A0X8HU88_9SACH

70. phosphatidylinositol 4-kinase (1-16:0, 2-18:1), Golgi membrane, EC 2.7.1.67
   ATP + 1-phosphatidyl-1D-myo-inositol (1-16:0, 2-18:1) → H+ + ADP + 1-phosphatidyl-1D-myo-inositol 4-phosphate (1-16:0, 2-18:1)  (Golgi membrane)
   Genes: A0A120K2N1_9SACH and A0A120K1N1_9SACH

71. PI 4-P phosphatase (1-16:0, 2-18:1), Golgi membrane, EC 3.1.3.-
   H2O + 1-phosphatidyl-1D-myo-inositol 4-phosphate (1-16:0, 2-18:1) → phosphate + 1-phosphatidyl-1D-myo-inositol (1-16:0, 2-18:1)  (Golgi membrane)
   Genes: A0A0X8HU88_9SACH

72. PI 3-P phosphatase (1-16:1, 2-18:1), Golgi membrane, EC 3.1.3.-
   H2O + 1-phosphatidyl-1D-myo-inositol 3-phosphate (1-16:1, 2-18:1) → phosphate + 1-phosphatidyl-1D-myo-inositol (1-16:1, 2-18:1)  (Golgi membrane)
   Genes: A0A0X8HU88_9SACH

73. phosphatidylinositol 4-kinase (1-16:1, 2-18:1), Golgi membrane, EC 2.7.1.67
   ATP + 1-phosphatidyl-1D-myo-inositol (1-16:1, 2-18:1) → H+ + ADP + 1-phosphatidyl-1D-myo-inositol 4-phosphate (1-16:1, 2-18:1)  (Golgi membrane)
   Genes: A0A120K2N1_9SACH and A0A120K1N1_9SACH

74. PI 4-P phosphatase (1-16:1, 2-18:1), Golgi membrane, EC 3.1.3.-
   H2O + 1-phosphatidyl-1D-myo-inositol 4-phosphate (1-16:1, 2-18:1) → phosphate + 1-phosphatidyl-1D-myo-inositol (1-16:1, 2-18:1)  (Golgi membrane)
   Genes: A0A0X8HU88_9SACH

75. PI 3-P phosphatase (1-18:0, 2-18:1), Golgi membrane, EC 3.1.3.-
   H2O + 1-phosphatidyl-1D-myo-inositol 3-phosphate (1-18:0, 2-18:1) → phosphate + 1-phosphatidyl-1D-myo-inositol (1-18:0, 2-18:1)  (Golgi membrane)
   Genes: A0A0X8HU88_9SACH

76. phosphatidylinositol 4-kinase (1-18:0, 2-18:1), Golgi membrane, EC 2.7.1.67
   ATP + 1-phosphatidyl-1D-myo-inositol (1-18:0, 2-18:1) → H+ + ADP + 1-phosphatidyl-1D-myo-inositol 4-phosphate (1-18:0, 2-18:1)  (Golgi membrane)
   Genes: A0A120K2N1_9SACH and A0A120K1N1_9SACH

77. PI 4-P phosphatase (1-18:0, 2-18:1), Golgi membrane, EC 3.1.3.-
   H2O + 1-phosphatidyl-1D-myo-inositol 4-phosphate (1-18:0, 2-18:1) → phosphate + 1-phosphatidyl-1D-myo-inositol (1-18:0, 2-18:1)  (Golgi membrane)
   Genes: A0A0X8HU88_9SACH

78. PI 3-P phosphatase (1-18:1, 2-18:1), Golgi membrane, EC 3.1.3.-
   H2O + 1-phosphatidyl-1D-myo-inositol 3-phosphate (1-18:1, 2-18:1) → phosphate + 1-phosphatidyl-1D-myo-inositol (1-18:1, 2-18:1)  (Golgi membrane)
   Genes: A0A0X8HU88_9SACH

79. phosphatidylinositol 4-kinase (1-18:1, 2-18:1), Golgi membrane, EC 2.7.1.67
   ATP + 1-phosphatidyl-1D-myo-inositol (1-18:1, 2-18:1) → H+ + ADP + 1-phosphatidyl-1D-myo-inositol 4-phosphate (1-18:1, 2-18:1)  (Golgi membrane)
   Genes: A0A120K2N1_9SACH and A0A120K1N1_9SACH

80. PI 4-P phosphatase (1-18:1, 2-18:1), Golgi membrane, EC 3.1.3.-
   H2O + 1-phosphatidyl-1D-myo-inositol 4-phosphate (1-18:1, 2-18:1) → phosphate + 1-phosphatidyl-1D-myo-inositol (1-18:1, 2-18:1)  (Golgi membrane)
   Genes: A0A0X8HU88_9SACH

81. PI 3,5-P2 phosphatase (1-16:0, 2-16:1), cell envelope, EC 3.1.3.-, 3.1.3.36
   H2O + 1-phosphatidyl-1D-myo-inositol 3,5-bisphosphate (1-16:0, 2-16:1) → 1-phosphatidyl-1D-myo-inositol 3-phosphate (1-16:0, 2-16:1) + phosphate  (cell envelope)
   Genes: AW171_hschr31547 [A0A120K1T0_9SACH] or A0A0X8HSP3_9SACH

82. PI 3-P phosphatase (1-16:0, 2-16:1), cell envelope, EC 3.1.3.-, 3.1.3.36
   H2O + 1-phosphatidyl-1D-myo-inositol 3-phosphate (1-16:0, 2-16:1) → 1-phosphatidyl-1D-myo-inositol (1-16:0, 2-16:1) + phosphate  (cell envelope)
   Genes: AW171_hschr31547 [A0A120K1T0_9SACH] or A0A0X8HSP3_9SACH

83. phosphatidylinositol 4-kinase (1-16:0, 2-16:1), cell envelope, EC 2.7.1.67
   ATP + 1-phosphatidyl-1D-myo-inositol (1-16:0, 2-16:1) → H+ + ADP + 1-phosphatidyl-1D-myo-inositol 4-phosphate (1-16:0, 2-16:1)  (cell envelope)
   Genes: A0A109UXH5_9SACH or A0A109V099_9SACH

84. PI 4-P 5-kinase (1-16:0, 2-16:1), cell envelope, EC 2.7.1.68
   ATP + 1-phosphatidyl-1D-myo-inositol 4-phosphate (1-16:0, 2-16:1) → H+ + ADP + 1-phosphatidyl-1D-myo-inositol 4,5-bisphosphate (1-16:0, 2-16:1)  (cell envelope)
   Genes: A0A109UXP8_9SACH

85. PI 4,5-P2 phosphatase (1-16:0, 2-16:1), cell envelope, EC 3.1.3.-, 3.1.3.36
   1-phosphatidyl-1D-myo-inositol 4,5-bisphosphate (1-16:0, 2-16:1) + H2O → 1-phosphatidyl-1D-myo-inositol 4-phosphate (1-16:0, 2-16:1) + phosphate  (cell envelope)
   Genes: AW171_hschr31547 [A0A120K1T0_9SACH] or A0A0X8HSP3_9SACH

86. PI 4-P phosphatase (1-16:0, 2-16:1), cell envelope, EC 3.1.3.-, 3.1.3.36
   1-phosphatidyl-1D-myo-inositol 4-phosphate (1-16:0, 2-16:1) + H2O → 1-phosphatidyl-1D-myo-inositol (1-16:0, 2-16:1) + phosphate  (cell envelope)
   Genes: AW171_hschr31547 [A0A120K1T0_9SACH] or A0A0X8HSP3_9SACH

87. PI 3,5-P2 phosphatase (1-16:1, 2-16:1), cell envelope, EC 3.1.3.-, 3.1.3.36
   H2O + 1-phosphatidyl-1D-myo-inositol 3,5-bisphosphate (1-16:1, 2-16:1) → phosphate + 1-phosphatidyl-1D-myo-inositol 3-phosphate (1-16:1, 2-16:1)  (cell envelope)
   Genes: AW171_hschr31547 [A0A120K1T0_9SACH] or A0A0X8HSP3_9SACH

88. PI 3-P phosphatase (1-16:1, 2-16:1), cell envelope, EC 3.1.3.-, 3.1.3.36
   H2O + 1-phosphatidyl-1D-myo-inositol 3-phosphate (1-16:1, 2-16:1) → 1-phosphatidyl-1D-myo-inositol (1-16:1, 2-16:1) + phosphate  (cell envelope)
   Genes: AW171_hschr31547 [A0A120K1T0_9SACH] or A0A0X8HSP3_9SACH

89. phosphatidylinositol 4-kinase (1-16:1, 2-16:1), cell envelope, EC 2.7.1.67
   ATP + 1-phosphatidyl-1D-myo-inositol (1-16:1, 2-16:1) → H+ + ADP + 1-phosphatidyl-1D-myo-inositol 4-phosphate (1-16:1, 2-16:1)  (cell envelope)
   Genes: A0A109UXH5_9SACH or A0A109V099_9SACH

90. PI 4-P 5-kinase (1-16:1, 2-16:1), cell envelope, EC 2.7.1.68
   ATP + 1-phosphatidyl-1D-myo-inositol 4-phosphate (1-16:1, 2-16:1) → H+ + ADP + 1-phosphatidyl-1D-myo-inositol 4,5-bisphosphate (1-16:1, 2-16:1)  (cell envelope)
   Genes: A0A109UXP8_9SACH

91. PI 4,5-P2 phosphatase (1-16:1, 2-16:1), cell envelope, EC 3.1.3.-, 3.1.3.36
   1-phosphatidyl-1D-myo-inositol 4,5-bisphosphate (1-16:1, 2-16:1) + H2O → 1-phosphatidyl-1D-myo-inositol 4-phosphate (1-16:1, 2-16:1) + phosphate  (cell envelope)
   Genes: AW171_hschr31547 [A0A120K1T0_9SACH] or A0A0X8HSP3_9SACH

92. PI 4-P phosphatase (1-16:1, 2-16:1), cell envelope, EC 3.1.3.-, 3.1.3.36
   1-phosphatidyl-1D-myo-inositol 4-phosphate (1-16:1, 2-16:1) + H2O → 1-phosphatidyl-1D-myo-inositol (1-16:1, 2-16:1) + phosphate  (cell envelope)
   Genes: AW171_hschr31547 [A0A120K1T0_9SACH] or A0A0X8HSP3_9SACH

93. PI 3,5-P2 phosphatase (1-18:0, 2-16:1), cell envelope, EC 3.1.3.-, 3.1.3.36
   H2O + 1-phosphatidyl-1D-myo-inositol 3,5-bisphosphate (1-18:0, 2-16:1) → phosphate + 1-phosphatidyl-1D-myo-inositol 3-phosphate (1-18:0, 2-16:1)  (cell envelope)
   Genes: AW171_hschr31547 [A0A120K1T0_9SACH] or A0A0X8HSP3_9SACH

94. PI 3-P phosphatase (1-18:0, 2-16:1), cell envelope, EC 3.1.3.-, 3.1.3.36
   H2O + 1-phosphatidyl-1D-myo-inositol 3-phosphate (1-18:0, 2-16:1) → 1-phosphatidyl-1D-myo-inositol (1-18:0, 2-16:1) + phosphate  (cell envelope)
   Genes: AW171_hschr31547 [A0A120K1T0_9SACH] or A0A0X8HSP3_9SACH

95. phosphatidylinositol 4-kinase (1-18:0, 2-16:1), cell envelope, EC 2.7.1.67
   ATP + 1-phosphatidyl-1D-myo-inositol (1-18:0, 2-16:1) → H+ + ADP + 1-phosphatidyl-1D-myo-inositol 4-phosphate (1-18:0, 2-16:1)  (cell envelope)
   Genes: A0A109UXH5_9SACH or A0A109V099_9SACH

96. PI 4-P 5-kinase (1-18:0, 2-16:1), cell envelope, EC 2.7.1.68
   ATP + 1-phosphatidyl-1D-myo-inositol 4-phosphate (1-18:0, 2-16:1) → H+ + ADP + 1-phosphatidyl-1D-myo-inositol 4,5-bisphosphate (1-18:0, 2-16:1)  (cell envelope)
   Genes: A0A109UXP8_9SACH

97. PI 4,5-P2 phosphatase (1-18:0, 2-16:1), cell envelope, EC 3.1.3.-, 3.1.3.36
   1-phosphatidyl-1D-myo-inositol 4,5-bisphosphate (1-18:0, 2-16:1) + H2O → 1-phosphatidyl-1D-myo-inositol 4-phosphate (1-18:0, 2-16:1) + phosphate  (cell envelope)
   Genes: AW171_hschr31547 [A0A120K1T0_9SACH] or A0A0X8HSP3_9SACH

98. PI 4-P phosphatase (1-18:0, 2-16:1), cell envelope, EC 3.1.3.-, 3.1.3.36
   1-phosphatidyl-1D-myo-inositol 4-phosphate (1-18:0, 2-16:1) + H2O → 1-phosphatidyl-1D-myo-inositol (1-18:0, 2-16:1) + phosphate  (cell envelope)
   Genes: AW171_hschr31547 [A0A120K1T0_9SACH] or A0A0X8HSP3_9SACH

99. PI 3,5-P2 phosphatase (1-18:1, 2-16:1), cell envelope, EC 3.1.3.-, 3.1.3.36
   H2O + 1-phosphatidyl-1D-myo-inositol 3,5-bisphosphate (1-18:1, 2-16:1) → phosphate + 1-phosphatidyl-1D-myo-inositol 3-phosphate (1-18:1, 2-16:1)  (cell envelope)
   Genes: AW171_hschr31547 [A0A120K1T0_9SACH] or A0A0X8HSP3_9SACH

100. PI 3-P phosphatase (1-18:1, 2-16:1), cell envelope, EC 3.1.3.-, 3.1.3.36
   H2O + 1-phosphatidyl-1D-myo-inositol 3-phosphate (1-18:1, 2-16:1) → 1-phosphatidyl-1D-myo-inositol (1-18:1, 2-16:1) + phosphate  (cell envelope)
   Genes: AW171_hschr31547 [A0A120K1T0_9SACH] or A0A0X8HSP3_9SACH

101. phosphatidylinositol 4-kinase (1-18:1, 2-16:1), cell envelope, EC 2.7.1.67
   ATP + 1-phosphatidyl-1D-myo-inositol (1-18:1, 2-16:1) → H+ + ADP + 1-phosphatidyl-1D-myo-inositol 4-phosphate (1-18:1, 2-16:1)  (cell envelope)
   Genes: A0A109UXH5_9SACH or A0A109V099_9SACH

102. PI 4-P 5-kinase (1-18:1, 2-16:1), cell envelope, EC 2.7.1.68
   ATP + 1-phosphatidyl-1D-myo-inositol 4-phosphate (1-18:1, 2-16:1) → H+ + ADP + 1-phosphatidyl-1D-myo-inositol 4,5-bisphosphate (1-18:1, 2-16:1)  (cell envelope)
   Genes: A0A109UXP8_9SACH

103. PI 4,5-P2 phosphatase (1-18:1, 2-16:1), cell envelope, EC 3.1.3.-, 3.1.3.36
   1-phosphatidyl-1D-myo-inositol 4,5-bisphosphate (1-18:1, 2-16:1) + H2O → 1-phosphatidyl-1D-myo-inositol 4-phosphate (1-18:1, 2-16:1) + phosphate  (cell envelope)
   Genes: AW171_hschr31547 [A0A120K1T0_9SACH] or A0A0X8HSP3_9SACH

Subsystem: Inositol phosphate metabolism